Protein biosynthesis > ribosome biogenesis > large ribosomal subunit (LSU) > LSU processome > pre-60S ribosomal subunit nuclear assembly > PES-BOP1-WDR12 (PeBoW) complex
Trochodendron aralioides, MapMan bin assignment (PLAZA 5.0)

Identifier: 17.1.2.2.1.10
Parent bin: Protein biosynthesis > ribosome biogenesis > large ribosomal subunit (LSU) > LSU processome > pre-60S ribosomal subunit nuclear assembly
Child terms with annotated genes: Protein biosynthesis > ribosome biogenesis > large ribosomal subunit (LSU) > LSU processome > pre-60S ribosomal subunit nuclear assembly > PES-BOP1-WDR12 (PeBoW) complex > component PES (2); Protein biosynthesis > ribosome biogenesis > large ribosomal subunit (LSU) > LSU processome > pre-60S ribosomal subunit nuclear assembly > PES-BOP1-WDR12 (PeBoW) complex > component BOP1 (2); Protein biosynthesis > ribosome biogenesis > large ribosomal subunit (LSU) > LSU processome > pre-60S ribosomal subunit nuclear assembly > PES-BOP1-WDR12 (PeBoW) complex > component WDR12 (2)

Protein biosynthesis > ribosome biogenesis > large ribosomal subunit (LSU) > LSU processome > pre-60S ribosomal subunit nuclear assembly > PES-BOP1-WDR12 (PeBoW) complex > component PES (2):
TAR371G0318, TAR629G3285

Protein biosynthesis > ribosome biogenesis > large ribosomal subunit (LSU) > LSU processome > pre-60S ribosomal subunit nuclear assembly > PES-BOP1-WDR12 (PeBoW) complex > component BOP1 (2):
- TAR381G1335
- TAR376G0266

Protein biosynthesis > ribosome biogenesis > large ribosomal subunit (LSU) > LSU processome > pre-60S ribosomal subunit nuclear assembly > PES-BOP1-WDR12 (PeBoW) complex > component WDR12 (2):
- TAR622G1292
- TAR371G0059
